Pathway: Folate transport and metabolism - Pseudoglutamicibacter albus
KEGG pathway palu04981
Organism: Pseudoglutamicibacter albus (Prokaryotes > Bacteria > Actinomycetota > Pseudoglutamicibacter)
The steps and any description are KEGG's general ones. This genome's genes are matched to them by orthology.
Only part of this genome's gene assignments is listed here.
Class: Organismal Systems > Digestive system

[Genes]
- glyA (CJ193_003100): glycine hydroxymethyltransferase [K00600; EC 2.1.2.1]
